# Biotin metabolism - Priestia filamentosa
KEGG pathway beo00780
Organism: Priestia filamentosa (Prokaryotes > Bacteria > Bacilli > Priestia)
Projected from a reference pathway through KEGG orthologs, so not all of it need apply to this organism.
Class: Metabolism > Metabolism of cofactors and vitamins

[Biotin biosynthesis, pimeloyl-ACP/CoA => biotin (module M00123, complete in this genome)]
1) Pimeloyl-[acyl-carrier protein] => 8-Amino-7-oxononanoate. Pimeloyl-[acyl-carrier protein] + L-Alanine <=> 8-Amino-7-oxononanoate + Acyl-carrier protein + CO2 (R10124, EC 2.3.1.47). Catalysed by 8-amino-7-oxononanoate synthase: BEH_11240.
2) New starting compound: Pimeloyl-CoA => 8-Amino-7-oxononanoate. Pimeloyl-CoA + L-Alanine <=> 8-Amino-7-oxononanoate + CoA + CO2 (R03210, EC 2.3.1.47). Catalysed by 8-amino-7-oxononanoate synthase: BEH_11240.
3) 8-Amino-7-oxononanoate => 7,8-Diaminononanoate. Reaction R03231. No gene is listed for this step.
- Alternative to step 3: 8-Amino-7-oxononanoate => 7,8-Diaminononanoate. L-Lysine + 8-Amino-7-oxononanoate <=> L-2-Aminoadipate 6-semialdehyde + 7,8-Diaminononanoate (R10699, EC 2.6.1.105). Catalysed by lysine---8-amino-7-oxononanoate aminotransferase: BEH_11235.
4) 7,8-Diaminononanoate => Dethiobiotin. ATP + 7,8-Diaminononanoate + CO2 <=> ADP + Orthophosphate + Dethiobiotin (R03182, EC 6.3.3.3). Catalysed by dethiobiotin synthetase: BEH_11245.
5) Dethiobiotin => Biotin. Dethiobiotin + Sulfur donor + 2 S-Adenosyl-L-methionine + 2 e- + 2 H+ <=> Biotin + 2 L-Methionine + 2 5'-Deoxyadenosine (R01078, EC 2.8.1.6). Catalysed by biotin synthase: BEH_00430.

[Pimeloyl-ACP biosynthesis, BioC-BioH pathway, malonyl-ACP => pimeloyl-ACP (module M00572, partly present)]
1) Malonyl-[acyl-carrier protein] => Malonyl-[acp] methyl ester. Reaction R09543. No gene is listed for this step.
2) Malonyl-[acp] methyl ester => 3-Ketoglutaryl-[acp] methyl ester. Malonyl-[acp] methyl ester + Malonyl-[acyl-carrier protein] <=> 3-Ketoglutaryl-[acp] methyl ester + CO2 + Acyl-carrier protein (R10115, EC 2.3.1.179). Catalysed by 3-oxoacyl-[acyl-carrier-protein] synthase II: BEH_03800.
3) 3-Ketoglutaryl-[acp] methyl ester => 3-Hydroxyglutaryl-[acp] methyl ester. 3-Ketoglutaryl-[acp] methyl ester + NADPH + H+ <=> 3-Hydroxyglutaryl-[acp] methyl ester + NADP+ (R10116, EC 1.1.1.100). Catalysed by 3-oxoacyl-[acyl-carrier protein] reductase: BEH_01730, BEH_03570, BEH_05065, BEH_11125, BEH_11290, BEH_12640, BEH_12880, BEH_15590, BEH_16830, fabG (BEH_17895), BEH_18350.
4) 3-Hydroxyglutaryl-[acp] methyl ester => Enoylglutaryl-[acp] methyl ester. 3-Hydroxyglutaryl-[acp] methyl ester <=> Enoylglutaryl-[acp] methyl ester + H2O (R10117, EC 4.2.1.59). Catalysed by 3-hydroxyacyl-[acyl-carrier-protein] dehydratase: BEH_23320.
5) Enoylglutaryl-[acp] methyl ester => Glutaryl-[acp] methyl ester. Enoylglutaryl-[acp] methyl ester + NADPH + H+ <=> Glutaryl-[acp] methyl ester + NADP+ (R10118, EC 1.3.1.10). Catalysed by enoyl-[acyl-carrier protein] reductase I: BEH_03945.
6) Glutaryl-[acp] methyl ester => 3-Ketopimeloyl-[acp] methyl ester. Glutaryl-[acp] methyl ester + Malonyl-[acyl-carrier protein] <=> 3-Ketopimeloyl-[acp] methyl ester + CO2 + Acyl-carrier protein (R10119, EC 2.3.1.179). Catalysed by 3-oxoacyl-[acyl-carrier-protein] synthase II: BEH_03800.
7) 3-Ketopimeloyl-[acp] methyl ester => 3-Hydroxypimeloyl-[acp] methyl ester. 3-Ketopimeloyl-[acp] methyl ester + NADPH + H+ <=> 3-Hydroxypimeloyl-[acp] methyl ester + NADP+ (R10120, EC 1.1.1.100). Catalysed by 3-oxoacyl-[acyl-carrier protein] reductase: BEH_01730, BEH_03570, BEH_05065, BEH_11125, BEH_11290, BEH_12640, BEH_12880, BEH_15590, BEH_16830, fabG, BEH_18350.
8) 3-Hydroxypimeloyl-[acp] methyl ester => Enoylpimeloyl-[acp] methyl ester. 3-Hydroxypimeloyl-[acp] methyl ester <=> Enoylpimeloyl-[acp] methyl ester + H2O (R10121, EC 4.2.1.59). Catalysed by 3-hydroxyacyl-[acyl-carrier-protein] dehydratase: BEH_23320.
9) Enoylpimeloyl-[acp] methyl ester => Pimeloyl-[acyl-carrier protein] methyl ester. Enoylpimeloyl-[acp] methyl ester + NADPH + H+ <=> Pimeloyl-[acyl-carrier protein] methyl ester + NADP+ (R10122, EC 1.3.1.10). Catalysed by enoyl-[acyl-carrier protein] reductase I: BEH_03945.
10) Pimeloyl-[acyl-carrier protein] methyl ester => Pimeloyl-[acyl-carrier protein]. Reaction R09725. No gene is listed for this step.

[Further reactions]
- Pimelate => Pimeloyl-CoA. ATP + Pimelate + CoA <=> AMP + Diphosphate + Pimeloyl-CoA (R03209, EC 6.2.1.14). Catalysed by 6-carboxyhexanoate--CoA ligase: BEH_11230.
- 8-Amino-7-(carboxyamino)nonanoate => Dethiobiotin. 8-Amino-7-(carboxyamino)nonanoate + ATP <=> Dethiobiotin + ADP + Orthophosphate (R12934, EC 6.3.3.3). Catalysed by dethiobiotin synthetase: BEH_11245.
- Biotin => Biotinyl-5'-AMP. ATP + Biotin <=> Diphosphate + Biotinyl-5'-AMP (R01074, EC 6.3.4.15). Catalysed by BirA family transcriptional regulator, biotin operon repressor / biotin---[acetyl-CoA-carboxylase] ligase: BEH_05430.
- Biotinyl-5'-AMP => Holo-[carboxylase]. Biotinyl-5'-AMP + Apo-[carboxylase] <=> AMP + Holo-[carboxylase] (R05145, EC 6.3.4.15). Catalysed by BirA family transcriptional regulator, biotin operon repressor / biotin---[acetyl-CoA-carboxylase] ligase: BEH_05430.

[Other genes on the map]
- BEH_11250: cytochrome

[Modules complete in this genome]
- Biotin biosynthesis, pimeloyl-ACP/CoA => biotin (M00123)
- Biotin biosynthesis, BioW pathway, pimelate => pimeloyl-CoA => biotin (M00577)
